Organism: Otus sunia. Proteins placed by automatic annotation (unreviewed entries).

Member: molybdopterin synthase (EC 2.8.1.12). Genes: MOCS2 (A0A8C8BCM0)
  2 [molybdopterin-synthase sulfur-carrier protein]-C-terminal-Gly-aminoethanethioate + cyclic pyranopterin phosphate + H2O = molybdopterin + 2 [molybdopterin-synthase sulfur-carrier protein]-C-terminal Gly-Gly + 2 H(+) [RHEA:26333]
Member: molybdopterin molybdotransferase (EC 2.10.1.1); molybdopterin adenylyltransferase (EC 2.7.7.75). Genes: ENSOSUG00000006100.1 (A0A8C8B130)
  adenylyl-molybdopterin + molybdate = Mo-molybdopterin + AMP + H(+) [RHEA:35047]
  molybdopterin + ATP + H(+) = adenylyl-molybdopterin + diphosphate [RHEA:31331]
Member: molybdopterin-synthase adenylyltransferase (EC 2.7.7.80); molybdopterin synthase sulfurtransferase (EC 2.8.1.11). Genes: MOCS3 (A0A8C8BHX4)
  [molybdopterin-synthase sulfur-carrier protein]-C-terminal Gly-Gly + ATP + H(+) = [molybdopterin-synthase sulfur-carrier protein]-C-terminal Gly-Gly-AMP + diphosphate [RHEA:43616]
  [molybdopterin-synthase sulfur-carrier protein]-C-terminal Gly-Gly-AMP + S-sulfanyl-L-cysteinyl-[cysteine desulfurase] + AH2 = [molybdopterin-synthase sulfur-carrier protein]-C-terminal-Gly-aminoethanethioate + L-cysteinyl-[cysteine desulfurase] + A + AMP + 2 H(+) [RHEA:48612]
Member: cyclic pyranopterin monophosphate synthase (EC 4.6.1.17); GTP 3',8-cyclase (EC 4.1.99.22). Genes: ENSOSUG00000012898.1 (A0A8C8BAS5)
  (8S)-3',8-cyclo-7,8-dihydroguanosine 5'-triphosphate = cyclic pyranopterin phosphate + diphosphate [RHEA:49580]
  GTP + AH2 + S-adenosyl-L-methionine = (8S)-3',8-cyclo-7,8-dihydroguanosine 5'-triphosphate + 5'-deoxyadenosine + L-methionine + A + H(+) [RHEA:49576]
Other members. Genes: ENSOSUG00000012388.1 (A0A8C8B906)

Pathway: molybdopterin biosynthesis (cofactor biosynthesis) in Otus sunia.
